Amino acid metabolism > degradation > branched-chain amino acid > leucine
Beta vulgaris, MapMan bin assignment (PLAZA 5.0)

Identifier: 4.2.7.5
Parent bin: Amino acid metabolism > degradation > branched-chain amino acid
Child terms with annotated genes: Amino acid metabolism > degradation > branched-chain amino acid > leucine > methylcrotonoyl-CoA carboxylase heterodimer (2); Amino acid metabolism > degradation > branched-chain amino acid > leucine > hydroxymethylglutaryl-CoA lyase (2); Amino acid metabolism > degradation > branched-chain amino acid > leucine > methylglutaconyl-CoA hydratase (1)

Amino acid metabolism > degradation > branched-chain amino acid > leucine > methylcrotonoyl-CoA carboxylase heterodimer (2):
EL10Ac5g10520, EL10Ac1g02230

Amino acid metabolism > degradation > branched-chain amino acid > leucine > hydroxymethylglutaryl-CoA lyase (2):
EL10Ac3g07258, EL10Ac4g10090

Amino acid metabolism > degradation > branched-chain amino acid > leucine > methylglutaconyl-CoA hydratase (1):
EL10Ac5g12312
